EMBL GEMs Deinococcus phoenicis 1P10ME: Inorganic Ion Transport and Metabolism
Organism: Deinococcus phoenicis 1P10ME
34 reactions and 23 genes.
The model file names no subsystems; reactions are grouped by the subsystem or pathway that their identifiers have in BiGG, VMH, KEGG or MetaCyc, so a group may be only a fragment of its pathway.

1. Calcium (Ca+2) transport out via proton antiport (periplasm) (CA2t3pp)
   Calcium [cytosol] + H+ [periplasm] -> H+ [cytosol] + Calcium [periplasm]
   Genes: WP_034359630.1

2. Calcium / sodium antiporter (1:1) (CAt6pp)
   Calcium [cytosol] + Sodium [periplasm] <-> Sodium [cytosol] + Calcium [periplasm]
   Genes: WP_034355737.1

3. Cuprous Oxidase (Cu+1) (CU1Opp), EC 1.16.3
   4 Cu+ + 4 H+ + O2 -> 4 Cu2+ + 2 H2O  (periplasm)
   Genes: WP_011526005.1

4. Copper transport in via permease (no H+) (CU2tpp)
   Cu2+ [periplasm] -> Cu2+ [cytosol]

5. Copper (Cu+2) ABC transporter (periplasm) (CU2abcpp), EC 3.6.3.4
   ATP [cytosol] + Cu2+ [cytosol] + H2O [cytosol] -> ADP [cytosol] + H+ [cytosol] + Phosphate [cytosol] + Cu2+ [periplasm]
   Genes: WP_011526010.1 or WP_051517197.1 or WP_051517504.1

6. Mercury (Hg+2) ABC transporter (periplasm) (HG2abcpp)
   ATP [cytosol] + H2O [cytosol] + Hg2+ [cytosol] -> ADP [cytosol] + H+ [cytosol] + Phosphate [cytosol] + Hg2+ [periplasm]
   Genes: WP_051517197.1 or WP_051517504.1

7. Mercury (Hg+2) transport out via proton antiport (periplasm) (HG2t3pp)
   Hg2+ [cytosol] + H+ [periplasm] -> H+ [cytosol] + Hg2+ [periplasm]
   Genes: WP_051517509.1

8. Potassium transport out via proton antiport (periplasm) (Kt3pp)
   Potassium [cytosol] + H+ [periplasm] -> H+ [cytosol] + Potassium [periplasm]
   Genes: WP_034357908.1

9. Magnesium (Mg+2) ABC transporter (ubtake, periplasm) (MG2uabcpp), EC 3.6.3.2
   ATP [cytosol] + H2O [cytosol] + Magnesium [periplasm] -> ADP [cytosol] + H+ [cytosol] + Magnesium [cytosol] + Phosphate [cytosol]
   Genes: WP_034359851.1

10. Manganese (Mn+2) transport out via proton antiport (periplasm) (MN2t3pp)
   Mn2+ [cytosol] + H+ [periplasm] -> H+ [cytosol] + Mn2+ [periplasm]
   Genes: WP_034360677.1 or WP_034360826.1 or WP_051517509.1

11. Sodium transport out via proton antiport (cytoplasm to periplasm) (NAt3pp)
   Sodium [cytosol] + H+ [periplasm] -> H+ [cytosol] + Sodium [periplasm]
   Genes: WP_034355511.1

12. Ammonia reversible transport (periplasm) (NH4tpp)
   Ammonium [periplasm] <-> Ammonium [cytosol]
   Genes: WP_034352617.1 (can also be spontaneous)

13. Nickle (Ni+2) ABC transporter (periplasm) (NI2abcpp), EC 3.6.3.24
   ATP [cytosol] + H2O [cytosol] + Nickel [cytosol] -> ADP [cytosol] + H+ [cytosol] + Phosphate [cytosol] + Nickel [periplasm]
   Genes: WP_051517197.1 or WP_051517504.1

14. Nickle (Ni+2) transport out via proton antiport (periplasm) (NI2t3pp)
   Nickel [cytosol] + H+ [periplasm] -> H+ [cytosol] + Nickel [periplasm]
   Genes: WP_034360677.1 or WP_034360826.1 or WP_051517509.1

15. Nitrate transport in via nitrite antiport (periplasm) (NO3t7pp)
   Nitrite [cytosol] + Nitrate [periplasm] -> Nitrate [cytosol] + Nitrite [periplasm]
   Genes: WP_034358965.1

16. O2 transport via diffusion (periplasm) (O2tpp)
   O2 [periplasm] <-> O2 [cytosol]
   Genes: none (spontaneous)

17. Phosphate reversible transport via symport (periplasm) (PIt2rpp)
   H+ [periplasm] + Phosphate [periplasm] <-> H+ [cytosol] + Phosphate [cytosol]
   Genes: WP_034359890.1

18. Phosphate transport via ABC system (uptake, periplasm) (PIuabcpp), EC 3.6.3.27
   ATP [cytosol] + H2O [cytosol] + Phosphate [periplasm] -> ADP [cytosol] + H+ [cytosol] + 2 Phosphate [cytosol]
   Genes: WP_034359144.1 and WP_034359146.1 and WP_034359148.1 and WP_034359149.1

19. Salmochelin S4 Fe III transport via ABC system periplasm (SALCHS4FEabcpp)
   ATP [cytosol] + H2O [cytosol] + Salmochelin-S4-Fe-III [periplasm] -> ADP [cytosol] + H+ [cytosol] + Phosphate [cytosol] + Salmochelin-S4-Fe-III [cytosol]

20. Salmochelin S4 Fe III reduction Fe III unloading (SALCHS4FER2)
   Reduced FMN + 2 Salmochelin-S4-Fe-III -> 2 Fe2+ + FMN + 2 H+ + 2 Salmochelin-S4  (cytosol)

21. Iron (Fe+2) transport out via proton antiport (periplasm) (FE2t3pp)
   Fe2+ [cytosol] + H+ [periplasm] -> H+ [cytosol] + Fe2+ [periplasm]
   Genes: WP_051517509.1

22. Iron (II) transport via ABC system (periplasm) (FE2abcpp)
   ATP [cytosol] + H2O [cytosol] + Fe2+ [periplasm] -> ADP [cytosol] + Fe2+ [cytosol] + H+ [cytosol] + Phosphate [cytosol]
   Genes: WP_034356628.1 or WP_051517293.1

23. Iron (II) transport in via proton symport (periplasm) (FE2t2pp)
   Fe2+ [periplasm] + H+ [periplasm] -> Fe2+ [cytosol] + H+ [cytosol]
   Genes: WP_034359113.1

24. Ferroxidase (FEROpp), EC 1.16.3.1
   4 Fe2+ + 4 H+ + O2 -> 4 Fe3+ + 2 H2O  (periplasm)
   Genes: WP_011526005.1

25. Salmochelin S4 transport secretion periplasm (SALCHS4tex)
   H+ [periplasm] + Salmochelin-S4 [periplasm] -> H+ [cytosol] + Salmochelin-S4 [extracellular space]

26. Cadmium (Cd+2) ABC transporter (periplasm) (CD2abcpp), EC 3.6.3.46
   ATP [cytosol] + Cadmium [cytosol] + H2O [cytosol] -> ADP [cytosol] + H+ [cytosol] + Phosphate [cytosol] + Cadmium [periplasm]
   Genes: WP_051517197.1 or WP_051517504.1

27. Cadmium (+2) transport in via permease (no H+) (CD2tpp)
   Cadmium [periplasm] -> Cadmium [cytosol]

28. Cadmium (Cd+2) transport out via proton antiport (periplasm) (CD2t3pp)
   Cadmium [cytosol] + H+ [periplasm] -> H+ [cytosol] + Cadmium [periplasm]
   Genes: WP_034360677.1 or WP_034360826.1 or WP_051517509.1

29. Cobalt (Co+2) ABC transporter (periplasm) (COBALT2abcpp)
   ATP [cytosol] + Co2+ [cytosol] + H2O [cytosol] -> ADP [cytosol] + H+ [cytosol] + Phosphate [cytosol] + Co2+ [periplasm]
   Genes: WP_051517197.1 or WP_051517504.1 or WP_081790698.1

30. Cobalt transport in via permease (no H+) (COBALT2tpp)
   Co2+ [periplasm] -> Co2+ [cytosol]

31. Cobalt (Co+2) transport out via proton antiport (periplasm) (COBALT2t3pp)
   Co2+ [cytosol] + H+ [periplasm] -> H+ [cytosol] + Co2+ [periplasm]
   Genes: WP_034360677.1 or WP_034360826.1 or WP_051517509.1

32. Zinc (Zn+2) ABC transporter, efflux (periplasm) (ZN2abcpp), EC 3.6.3.5
   ATP [cytosol] + H2O [cytosol] + Zinc [cytosol] -> ADP [cytosol] + H+ [cytosol] + Phosphate [cytosol] + Zinc [periplasm]
   Genes: WP_051517197.1 or WP_051517504.1

33. Zinc transport in via permease (no H+) (ZN2tpp)
   Zinc [periplasm] -> Zinc [cytosol]

34. Zinc (Zn+2) transport out via proton antiport (periplasm) (ZN2t3pp)
   Zinc [cytosol] + H+ [periplasm] -> H+ [cytosol] + Zinc [periplasm]
   Genes: WP_034360677.1 or WP_034360826.1 or WP_051517509.1

Genes: WP_034359630.1, WP_034355737.1, WP_051517197.1, WP_051517504.1, WP_034360677.1, WP_034360826.1, WP_051517509.1, WP_081790698.1, WP_011526005.1, WP_011526010.1, WP_034356628.1, WP_051517293.1, WP_034359113.1, WP_034357908.1, WP_034359851.1, WP_034355511.1, WP_034352617.1, WP_034358965.1, WP_034359890.1, WP_034359144.1, WP_034359146.1, WP_034359148.1, WP_034359149.1